# Arginine and proline metabolism - Ooceraea biroi (clonal raider ant)
KEGG pathway obo00330
Organism: Ooceraea biroi (clonal raider ant) (Eukaryotes > Animals > Insects > Hymenoptera)
Projected from a reference pathway through KEGG orthologs, so not all of it need apply to this organism.
Class: Metabolism > Amino acid metabolism

[Proline metabolism (module M00972, complete in this genome)]
Step 1: L-Ornithine <=> L-Glutamate 5-semialdehyde. L-Ornithine + 2-Oxoglutarate <=> L-Glutamate 5-semialdehyde + L-Glutamate (R00667, EC 2.6.1.13). Catalysed by ornithine--oxo-acid transaminase: 105282799, 109610639.
Step 2: L-Glutamate 5-semialdehyde <=> (S)-1-Pyrroline-5-carboxylate. L-Glutamate 5-semialdehyde <=> (S)-1-Pyrroline-5-carboxylate + H2O (R03314). Non-enzymatic.
Step 3: (S)-1-Pyrroline-5-carboxylate <=> L-Proline. L-Proline + NAD+ <=> (S)-1-Pyrroline-5-carboxylate + NADH + H+ (R01248, EC 1.5.1.2). Catalysed by pyrroline-5-carboxylate reductase: P5cr (105278083), 105282058. Alternatively: L-Proline + NADP+ <=> (S)-1-Pyrroline-5-carboxylate + NADPH + H+ (R01251, EC 1.5.1.2). Catalysed by pyrroline-5-carboxylate reductase: P5cr, 105282058.
Step 4: L-Proline => (S)-1-Pyrroline-5-carboxylate. L-Proline + Quinone <=> (S)-1-Pyrroline-5-carboxylate + Hydroquinone (R01253, EC 1.5.5.2). Catalysed by proline dehydrogenase: slgA (105274506).

[Proline biosynthesis, glutamate => proline (module M00015, complete in this genome)]
Step 1: L-Glutamate => L-Glutamyl 5-phosphate. ATP + L-Glutamate <=> ADP + L-Glutamyl 5-phosphate (R00239, EC 2.7.2.11). Catalysed by delta-1-pyrroline-5-carboxylate synthetase: P5CS (105280753).
Step 2: L-Glutamyl 5-phosphate => L-Glutamate 5-semialdehyde. L-Glutamate 5-semialdehyde + Orthophosphate + NADP+ <=> L-Glutamyl 5-phosphate + NADPH + H+ (R03313, EC 1.2.1.41). Catalysed by delta-1-pyrroline-5-carboxylate synthetase: P5CS.
Step 3: L-Glutamate 5-semialdehyde <=> (S)-1-Pyrroline-5-carboxylate. L-Glutamate 5-semialdehyde <=> (S)-1-Pyrroline-5-carboxylate + H2O (R03314). Non-enzymatic.
Step 4: (S)-1-Pyrroline-5-carboxylate <=> L-Proline. Reaction R01251 (P5cr, 105282058), as in step 3 of module M00972.

[Polyamine biosynthesis, arginine => ornithine => putrescine (module M00134, complete in this genome)]
Step 1: L-Arginine => L-Ornithine. L-Arginine + H2O <=> L-Ornithine + Urea (R00551, EC 3.5.3.1). Catalysed by arginase: arg (105282735).
Step 2: L-Ornithine => Putrescine. L-Ornithine <=> Putrescine + CO2 (R00670, EC 4.1.1.17). Catalysed by ornithine decarboxylase: 105278542, 105280280, 105283796, 105283832.

[Polyamine biosynthesis, arginine => agmatine => putrescine => spermidine (module M00133, partly present)]
Step 1: L-Arginine => Agmatine. Reaction R00566. No gene is listed for this step.
Step 2: Agmatine => Putrescine. Reaction R01157. No gene is listed for this step.
Step 3: New starting compound: S-Adenosyl-L-methionine => S-Adenosylmethioninamine. S-Adenosyl-L-methionine + H+ <=> S-Adenosylmethioninamine + CO2 (R00178, EC 4.1.1.50). Catalysed by S-adenosylmethionine decarboxylase: SamDC (105279670).
Step 4: S-Adenosylmethioninamine + Putrescine => Spermidine. S-Adenosylmethioninamine + Putrescine <=> 5'-Methylthioadenosine + Spermidine (R01920, EC 2.5.1.16). Catalysed by spermidine synthase: SpdS (105277611).

[Further reactions]
N4-Acetylaminobutanal => 4-Acetamidobutanoate. N4-Acetylaminobutanal + NAD+ + H2O <=> 4-Acetamidobutanoate + NADH + H+ (R05050, EC 1.2.1.3). Catalysed by aldehyde dehydrogenase (NAD+): 105282183, Aldh (105282867); aldehyde dehydrogenase family 7 member A1: Aldh7A1 (105285166).
L-Glutamate 5-semialdehyde => L-Glutamate. L-Glutamate 5-semialdehyde + NADP+ + H2O <=> L-Glutamate + NADPH + H+ (R13148, EC 1.2.1.88). Catalysed by 1-pyrroline-5-carboxylate dehydrogenase: P5CDh1 (105287703).
L-Arginine => L-Arginine phosphate. ATP + L-Arginine <=> ADP + L-Arginine phosphate (R00554, EC 2.7.3.3). Catalysed by arginine kinase: 105283694, 105286782, 113561377.
L-Arginine => N(omega)-Hydroxyarginine. L-Arginine + Oxygen + NADPH + H+ <=> N(omega)-Hydroxyarginine + NADP+ + H2O (R00558, EC 1.14.13.39). Catalysed by nitric-oxide synthase, brain: Nos (105286125).
N(omega)-Hydroxyarginine => Nitric oxide. NADPH + 2 N(omega)-Hydroxyarginine + 2 Oxygen + H+ <=> NADP+ + 2 Nitric oxide + 2 L-Citrulline + 2 H2O (R00111, EC 1.14.13.39). Catalysed by nitric-oxide synthase, brain: Nos.
4-Aminobutanoate => Homocarnosine. Homocarnosine + H2O <=> 4-Aminobutanoate + L-Histidine (R01992, EC 3.4.13.18). Catalysed by cytosolic nonspecific dipeptidase: Cndp2 (105278212).
4-Aminobutyraldehyde => 4-Aminobutanoate. 4-Aminobutyraldehyde + NADP+ + H2O <=> 4-Aminobutanoate + NADPH + H+ (R01986, EC 1.2.1.3). Catalysed by aldehyde dehydrogenase (NAD+): 105282183, Aldh; aldehyde dehydrogenase family 7 member A1: Aldh7A1.
4-Aminobutyraldehyde => 4-Aminobutanoate. 4-Aminobutyraldehyde + NAD+ + H2O <=> 4-Aminobutanoate + NADH + H+ (R02549, EC 1.2.1.3). Catalysed by aldehyde dehydrogenase (NAD+): 105282183, Aldh; aldehyde dehydrogenase family 7 member A1: Aldh7A1.
Putrescine => N-Acetylputrescine. Acetyl-CoA + Putrescine <=> CoA + N-Acetylputrescine (R01154, EC 2.3.1.57). Catalysed by diamine N-acetyltransferase: 105286856.
S-Adenosylmethioninamine + Spermidine => Spermine. S-Adenosylmethioninamine + Spermidine <=> 5'-Methylthioadenosine + Spermine (R02869, EC 2.5.1.22). Catalysed by spermine synthase: Sms (105283669).
Spermine => Spermidine. Spermine + Oxygen + H2O <=> Spermidine + 3-Aminopropanal + Hydrogen peroxide (R09076, EC 1.5.3.16). Catalysed by spermine oxidase: 105275956, 105285308, 105288079.
L-Glutamate 5-semialdehyde => L-Glutamate. L-Glutamate 5-semialdehyde + NAD+ + H2O <=> L-Glutamate + NADH + H+ (R00245, EC 1.2.1.88). Catalysed by 1-pyrroline-5-carboxylate dehydrogenase: P5CDh1.
(S)-1-Pyrroline-5-carboxylate => L-Glutamate. (S)-1-Pyrroline-5-carboxylate + NAD+ + 2 H2O <=> L-Glutamate + NADH + H+ (R00707, EC 1.2.1.88). Catalysed by 1-pyrroline-5-carboxylate dehydrogenase: P5CDh1.
L-Proline => Hydroxyproline. L-Proline + 2-Oxoglutarate + Oxygen <=> Hydroxyproline + Succinate + CO2 (R01252, EC 1.14.11.2). Catalysed by prolyl 4-hydroxylase: 105282071.
L-1-Pyrroline-3-hydroxy-5-carboxylate => Hydroxyproline. Hydroxyproline + NAD+ <=> L-1-Pyrroline-3-hydroxy-5-carboxylate + NADH + H+ (R03291, EC 1.5.1.2). Catalysed by pyrroline-5-carboxylate reductase: P5cr, 105282058.
L-1-Pyrroline-3-hydroxy-5-carboxylate => Hydroxyproline. Hydroxyproline + NADP+ <=> L-1-Pyrroline-3-hydroxy-5-carboxylate + NADPH + H+ (R03293, EC 1.5.1.2). Catalysed by pyrroline-5-carboxylate reductase: P5cr, 105282058.
L-4-Hydroxyglutamate semialdehyde => L-erythro-4-Hydroxyglutamate. L-erythro-4-Hydroxyglutamate + NADH + H+ <=> L-4-Hydroxyglutamate semialdehyde + NAD+ + H2O (R05051, EC 1.2.1.88). Catalysed by 1-pyrroline-5-carboxylate dehydrogenase: P5CDh1.
L-erythro-4-Hydroxyglutamate => (4R)-4-Hydroxy-2-oxoglutarate. L-erythro-4-Hydroxyglutamate + 2-Oxoglutarate <=> (4R)-4-Hydroxy-2-oxoglutarate + L-Glutamate (R05052, EC 2.6.1.1). Catalysed by aspartate aminotransferase, mitochondrial: Got2 (105286002).
L-1-Pyrroline-3-hydroxy-5-carboxylate => L-erythro-4-Hydroxyglutamate. L-1-Pyrroline-3-hydroxy-5-carboxylate + NAD+ + 2 H2O <=> L-erythro-4-Hydroxyglutamate + NADH + H+ (R04444, EC 1.2.1.88). Catalysed by 1-pyrroline-5-carboxylate dehydrogenase: P5CDh1.
L-1-Pyrroline-3-hydroxy-5-carboxylate => L-erythro-4-Hydroxyglutamate. L-1-Pyrroline-3-hydroxy-5-carboxylate + NADP+ + 2 H2O <=> L-erythro-4-Hydroxyglutamate + NADPH + H+ (R04445, EC 1.2.1.88). Catalysed by 1-pyrroline-5-carboxylate dehydrogenase: P5CDh1.
Peptide => L-Proline. Peptide + H2O <=> L-Proline + Peptide (R00135, EC 3.4.11.5). Catalysed by cytosol aminopeptidase: 105281668.

[Modules complete in this genome]
Polyamine biosynthesis, arginine => ornithine => putrescine (M00134)
Proline biosynthesis, glutamate => proline (M00015)
Proline degradation, proline => glutamate (M00970)
Proline metabolism (M00972)
